Haecon_GEMv09 (haecon-GEM): Beta oxidation of di-unsaturated fatty acids (n-6) (peroxisomal)
Organism: Haemonchus contortus
19 reactions and 9 genes.

1. MAR03323, EC 5.3.3.8
   (2E)-decenoyl-CoA <-> trans-3-decenoyl-CoA  (peroxisome)
   Genes: V3C99_005832 and V3C99_013502 and V3C99_013974

2. MAR02804, EC 1.3.99.13, 1.3.3.6
   FAD + linoleoyl-CoA <-> FADH2 + trans,cis,cis-2,9,12-octadecatrienoyl-CoA  (peroxisome)
   Genes: V3C99_007326 or V3C99_009513 or V3C99_009514

3. MAR03302, EC 4.2.1.17
   H2O + trans,cis,cis-2,9,12-octadecatrienoyl-CoA -> (3S)-3-hydroxylinoleoyl-CoA  (peroxisome)
   Genes: V3C99_005832 and V3C99_013502 and V3C99_013974

4. MAR03304, EC 1.1.1.35, 1.1.1.211
   (3S)-3-hydroxylinoleoyl-CoA + NAD+ -> 3-oxolinoleoyl-CoA + H+ + NADH  (peroxisome)
   Genes: V3C99_011642 and V3C99_013974

5. MAR03305, EC 2.3.1.16
   3-oxolinoleoyl-CoA + CoA -> acetyl-CoA + cis,cis-palmito-7,10-dienoyl-CoA  (peroxisome)
   Genes: V3C99_015297

6. MAR02808, EC 1.3.99.13, 1.3.3.6
   cis,cis-palmito-7,10-dienoyl-CoA + FAD <-> FADH2 + trans,cis,cis-2,7,10-hexadecatrienoyl-CoA  (peroxisome)
   Genes: V3C99_007326 or V3C99_009513 or V3C99_009514

7. MAR03307, EC 4.2.1.17
   H2O + trans,cis,cis-2,7,10-hexadecatrienoyl-CoA -> (3S)-3-hydroxy-cis,cis-palmito-7,10-dienoyl-CoA  (peroxisome)
   Genes: V3C99_005832 and V3C99_013502 and V3C99_013974

8. MAR03309, EC 1.1.1.35, 1.1.1.211
   (3S)-3-hydroxy-cis,cis-palmito-7,10-dienoyl-CoA + NAD+ -> 3-oxo-cis,cis-7,10-hexadecadienoyl-CoA + H+ + NADH  (peroxisome)
   Genes: V3C99_011642 and V3C99_013974

9. MAR03310, EC 2.3.1.16
   3-oxo-cis,cis-7,10-hexadecadienoyl-CoA + CoA -> acetyl-CoA + cis,cis-myristo-5,8-dienoyl-CoA  (peroxisome)
   Genes: V3C99_015297

10. MAR02810, EC 1.3.99.13, 1.3.3.6
   cis,cis-myristo-5,8-dienoyl-CoA + FAD <-> FADH2 + trans-2-cis,cis-5,8-tetradecatrienoyl-CoA  (peroxisome)
   Genes: V3C99_007326 or V3C99_009513 or V3C99_009514

11. MAR03312, EC 4.2.1.17
   H2O + trans-2-cis,cis-5,8-tetradecatrienoyl-CoA -> 3(S)-hydroxy-(5Z,8Z)-tetradecadienoyl-CoA  (peroxisome)
   Genes: V3C99_005832 and V3C99_013502 and V3C99_013974

12. MAR03314, EC 1.1.1.35, 1.1.1.211
   3(S)-hydroxy-(5Z,8Z)-tetradecadienoyl-CoA + NAD+ -> 3-oxo-cis,cis-5,8-tetradecadienoyl-CoA + H+ + NADH  (peroxisome)
   Genes: V3C99_011642 and V3C99_013974

13. MAR03315, EC 2.3.1.16
   3-oxo-cis,cis-5,8-tetradecadienoyl-CoA + CoA -> acetyl-CoA + cis,cis-3,6-dodecadienoyl-CoA  (peroxisome)
   Genes: V3C99_015297

14. cis,cis-3,6-Dodecadienoyl-CoA delta3-cis-delta2-trans-isomerase, EC 5.3.3.8
   cis,cis-3,6-dodecadienoyl-CoA -> trans,cis-lauro-2,6-dienoyl-CoA  (peroxisome)
   Genes: V3C99_005832 and V3C99_013502 and V3C99_013974

15. MAR03317, EC 4.2.1.17
   H2O + trans,cis-lauro-2,6-dienoyl-CoA -> (3S)-3-hydroxydodec-cis-6-enoyl-CoA  (peroxisome)
   Genes: V3C99_005832 and V3C99_013502 and V3C99_013974

16. MAR03319, EC 1.1.1.35, 1.1.1.211
   (3S)-3-hydroxydodec-cis-6-enoyl-CoA + NAD+ -> 3-oxolaur-6-cis-enoyl-CoA + H+ + NADH  (peroxisome)
   Genes: V3C99_011642 and V3C99_013974

17. MAR03320, EC 2.3.1.16
   3-oxolaur-6-cis-enoyl-CoA + CoA -> 4-cis-decenoyl-CoA + acetyl-CoA  (peroxisome)
   Genes: V3C99_015297

18. MAR03321, EC 1.3.3.6
   4-cis-decenoyl-CoA -> 2-trans-4-cis-decadienoyl-CoA + 2 H+  (peroxisome)
   Genes: V3C99_007326 or V3C99_009513 or V3C99_009514

19. MAR03322
   2-trans-4-cis-decadienoyl-CoA + H+ + NADH -> NAD+ + trans-3-decenoyl-CoA  (peroxisome)
   Genes: V3C99_011015
   Evidence: PMID 7775433, 11356164